One subsystem of EMBL GEMs Acinetobacter schindleri ACE, a genome-scale metabolic model of Acinetobacter schindleri ACE: 23 reactions and 50 genes.
The model file names no subsystems; reactions are grouped by the subsystem or pathway that their identifiers have in BiGG, VMH, KEGG or MetaCyc, so a group may be only a fragment of its pathway.

reaction | equation | compartment | EC | gene rule | PMID
ATP synthase (four protons for one ATP) (periplasm) | ADP [cytosol] + Phosphate [cytosol] + 4 H+ [periplasm] → ATP [cytosol] + 3 H+ [cytosol] + H2O [cytosol] | several | 3.6.3.14 | atpE and WP_004780708.1 and WP_004780710.1 and atpB and FSC11_RS00735 and WP_004814249.1 and WP_004814254.1 and WP_004895295.1 | -
Cytochrome oxidase bd (ubiquinol-8: 2 protons) | 2 H+ [cytosol] + 0.5 O2 [cytosol] + Ubiquinol-8 [cytosol] → H2O [cytosol] + Ubiquinone-8 [cytosol] + 2 H+ [extracellular space] | several | - | WP_004815816.1 and WP_076753674.1 | -
Cytochrome oxidase bd (ubiquinol-8: 2 protons) (periplasm) | 2 H+ [cytosol] + 0.5 O2 [cytosol] + Ubiquinol-8 [cytosol] → H2O [cytosol] + Ubiquinone-8 [cytosol] + 2 H+ [periplasm] | several | - | (WP_004811005.1 and WP_076753191.1) or (WP_004815816.1 and WP_076753674.1) | -
Cytochrome oxidase bo3 (ubiquinol-8: 2.5 protons) | 2.5 H+ [cytosol] + 0.5 O2 [cytosol] + Ubiquinol-8 [cytosol] → H2O [cytosol] + Ubiquinone-8 [cytosol] + 2.5 H+ [extracellular space] | several | - | FSC11_RS06270 and WP_004815698.1 and WP_004815701.1 and WP_008304112.1 | -
Cytochrome oxidase bo3 (ubiquinol-8: 4 protons) (periplasm) | 4 H+ [cytosol] + 0.5 O2 [cytosol] + Ubiquinol-8 [cytosol] → H2O [cytosol] + Ubiquinone-8 [cytosol] + 4 H+ [periplasm] | several | - | FSC11_RS06270 and WP_004815698.1 and WP_004815701.1 and WP_008304112.1 | -
Glucose dehydrogenase (ubiquinone-8 as acceptor) | Ubiquinone-8 [cytosol] + D-Glucose [extracellular space] + H2O [extracellular space] → Ubiquinol-8 [cytosol] + D-Gluconate [extracellular space] + H+ [extracellular space] | several | - | WP_076754112.1 | -
Glucose dehydrogenase (ubiquinone-8 as acceptor) (periplasm) | Ubiquinone-8 [cytosol] + D-Glucose [periplasm] + H2O [periplasm] → Ubiquinol-8 [cytosol] + D-Gluconate [periplasm] + H+ [periplasm] | several | - | WP_076752826.1 or WP_076754112.1 | -
D-lactate dehydrogenase | D-Lactate + Ubiquinone-8 → Pyruvate + Ubiquinol-8 | cytosol | - | WP_076753271.1 | -
L-Lactate dehydrogenase (ubiquinone) | L-Lactate + Ubiquinone-8 → Pyruvate + Ubiquinol-8 | cytosol | 1.1.2.3 | WP_005221367.1 | -
NADH dehydrogenase (ubiquinone-8 & 3 protons) (periplasm) | 4 H+ [cytosol] + NADH [cytosol] + Ubiquinone-8 [cytosol] → NAD+ [cytosol] + Ubiquinol-8 [cytosol] + 3 H+ [periplasm] | several | 1.6.5.3 | FSC11_RS03410 and WP_004814680.1 and WP_004814681.1 and nuoH and nuoI and WP_004814691.1 and nuoK and nuoM and nuoC and WP_005223070.1 and WP_005223075.1 and WP_076754086.1 and WP_076754088.1 | -
NADH dehydrogenase (ubiquinone-8 ) | H+ + NADH + Ubiquinone-8 → NAD+ + Ubiquinol-8 | cytosol | - | WP_076753787.1 | -
NADH dehydrogenase (demethylmenaquinone-8 & 0 protons) | 2-Demethylmenaquinone 8 + H+ + NADH → 2-Demethylmenaquinol 8 + NAD+ | cytosol | - | WP_076753787.1 | -
NADPH Quinone Reductase (Ubiquinone-8) | H+ + NADPH + Ubiquinone-8 → NADP+ + Ubiquinol-8 | cytosol | - | WP_076755091.1 | -
NAD transhydrogenase | NAD+ + NADPH → NADH + NADP+ | cytosol | 1.6.1.3 | sthA or (WP_004816035.1 and WP_008304924.1) | -
QRr | H+ + NADPH + Ubiquinone → NADP+ + Ubiquinol | cytosol | - | WP_008301929.1 | -
Succinate dehydrogenase (irreversible) | Ubiquinone-8 + Succinate → Fumarate + Ubiquinol-8 | cytosol | - | FSC11_RS10570 and FSC11_RS10575 and WP_004810840.1 and WP_005005993.1 | -
NAD(P) transhydrogenase | NADH [cytosol] + NADP+ [cytosol] + 2 H+ [extracellular space] → 2 H+ [cytosol] + NAD+ [cytosol] + NADPH [cytosol] | several | 1.6.1.1 | WP_004816035.1 and WP_008304924.1 | -
NAD(P) transhydrogenase (periplasm) | NADH [cytosol] + NADP+ [cytosol] + 2 H+ [periplasm] → 2 H+ [cytosol] + NAD+ [cytosol] + NADPH [cytosol] | several | 1.6.1.1 | WP_004816035.1 and WP_008304924.1 | -
Thioredoxin reductase (NADPH) | H+ + NADPH + Oxidized thioredoxin → NADP+ + Reduced thioredoxin | cytosol | 1.8.1.9 | WP_004811157.1 or WP_004816003.1 or WP_076753275.1 or WP_076753764.1 or WP_076753808.1 or (WP_004811157.1 and trxA) or (WP_004811157.1 and WP_004816003.1) | -
Cytochrome oxidase bd (menaquinol-8: 2 protons) (periplasm) | 2 H+ [cytosol] + Menaquinol 8 [cytosol] + 0.5 O2 [cytosol] → H2O [cytosol] + Menaquinone 8 [cytosol] + 2 H+ [periplasm] | several | - | WP_004815816.1 and WP_076753674.1 | -
L-Lactate dehydrogenase (menaquinone) | L-Lactate + Menaquinone 8 → Menaquinol 8 + Pyruvate | cytosol | 1.1.2.3 | WP_005221367.1 | -
NADH dehydrogenase (menaquinone-8 & 0 protons) | H+ + Menaquinone 8 + NADH → Menaquinol 8 + NAD+ | cytosol | - | WP_076753787.1 or WP_076754940.1 | -
NADPH Quinone Reductase (Menaquinone-8) | H+ + Menaquinone 8 + NADPH → Menaquinol 8 + NADP+ | cytosol | - | WP_076754940.1 | -

Subsystem: Oxidative Phosphorylation